EMBL GEMs Bifidobacterium mongoliense DSM 21395: Tyrosine, Tryptophan, and Phenylalanine Metabolism
Organism: Bifidobacterium mongoliense DSM 21395
20 reactions and 19 genes.
The model file names no subsystems; reactions are grouped by the subsystem or pathway that their identifiers have in BiGG, VMH, KEGG or MetaCyc, so a group may be only a fragment of its pathway.

reaction | equation | compartment | EC | gene rule | PMID
3-deoxy-D-arabino-heptulosonate 7-phosphate synthetase | D-Erythrose 4-phosphate + H2O + Phosphoenolpyruvate -> 2-Dehydro-3-deoxy-D-arabino-heptonate 7-phosphate + Phosphate | cytosol | 2.5.1.54 | OU17_RS01710 [WP_033511511_1] or OU17_RS01715 [WP_081883012_1] | -
3-dehydroquinate synthase | 2-Dehydro-3-deoxy-D-arabino-heptonate 7-phosphate -> 3-Dehydroquinate + Phosphate | cytosol | 4.2.3.4 | OU17_RS00130 [WP_051917708_1] | -
3-dehydroquinate dehydratase, irreversible | 3-Dehydroquinate -> 3-Dehydroshikimate + H2O | cytosol | 4.2.1.10 | OU17_RS00125 [WP_033510979_1] or eno [WP_033511075_1] | -
Shikimate dehydrogenase | 3-Dehydroshikimate + H+ + Nicotinamide adenine dinucleotide phosphate - reduced <-> Nicotinamide adenine dinucleotide phosphate + Shikimate | cytosol | 1.1.1.282 | WP_081882910.1 | -
Shikimate kinase | ATP + Shikimate -> ADP + H+ + Shikimate 5-phosphate | cytosol | 2.7.1.71 | - | -
3-phosphoshikimate 1-carboxyvinyltransferase | Phosphoenolpyruvate + Shikimate 5-phosphate <-> 5-O-(1-Carboxyvinyl)-3-phosphoshikimate + Phosphate | cytosol | 2.5.1.19 | aroA [WP_033511015_1] | -
Chorismate synthase | 5-O-(1-Carboxyvinyl)-3-phosphoshikimate -> Chorismate + Phosphate | cytosol | 4.2.3.5 | aroC [WP_033510990_1] | -
Anthranilate synthase | Chorismate + L-Glutamine -> Anthranilate + L-Glutamate + H+ + Pyruvate | cytosol | 4.1.3.27 | OU17_RS03625 [WP_033512266_1] | -
Anthranilate phosphoribosyltransferase | Anthranilate + 5-Phospho-alpha-D-ribose 1-diphosphate -> Diphosphate + N-(5-Phospho-D-ribosyl)anthranilate | cytosol | 2.4.2.18 | trpD [WP_033511150_1] | -
Phosphoribosylanthranilate isomerase (irreversible) | N-(5-Phospho-D-ribosyl)anthranilate -> 1-(2-Carboxyphenylamino)-1-deoxy-D-ribulose 5-phosphate | cytosol | 5.3.1.24 | priA [WP_033513247_1] | -
Indole-3-glycerol-phosphate synthase | 1-(2-Carboxyphenylamino)-1-deoxy-D-ribulose 5-phosphate + H+ -> C'-(3-Indolyl)-glycerol 3-phosphate + CO2 + H2O | cytosol | 4.1.1.48 | - | -
Tryptophan synthase (indoleglycerol phosphate) | C'-(3-Indolyl)-glycerol 3-phosphate + L-Serine -> Glyceraldehyde 3-phosphate + H2O + L-Tryptophan | cytosol | 4.2.1.20 | trpB [WP_033512084_1] and WP_081882907.1 | -
Tryptophan synthase (indoleglycerol phosphate) | C'-(3-Indolyl)-glycerol 3-phosphate -> Glyceraldehyde 3-phosphate + Indole | cytosol | 4.2.1.20 | trpB [WP_033512084_1] and WP_081882907.1 | -
Tryptophan synthase (indole) | Indole + L-Serine -> H2O + L-Tryptophan | cytosol | 4.2.1.20 | trpB [WP_033512084_1] and WP_081882907.1 | -
Phenylalanine transaminase | 2-Oxoglutarate + L-Phenylalanine <-> L-Glutamate + Phenylpyruvate | cytosol | 2.6.1.9 | OU17_RS01565 [WP_033511476_1] or OU17_RS07395 [WP_033513318_1] or OU17_RS04775 [WP_081882754_1] or WP_081882929.1 | -
Tyrosine transaminase | 2-Oxoglutarate + L-Tyrosine <-> 3-(4-Hydroxyphenyl)pyruvate + L-Glutamate | cytosol | 2.6.1.1, 2.6.1.5, 2.6.1.57 | OU17_RS01565 [WP_033511476_1] or OU17_RS04775 [WP_081882754_1] or WP_081882929.1 | -
Chorismate mutase | Chorismate -> Prephenate | cytosol | 5.4.99.5 | OU17_RS01040 [WP_051917886_1] | -
Prephenate dehydrogenase | Nicotinamide adenine dinucleotide + Prephenate -> 3-(4-Hydroxyphenyl)pyruvate + CO2 + Nicotinamide adenine dinucleotide - reduced | cytosol | 1.3.1.12 | OU17_RS01035 [WP_033511181_1] | -
Prephenate dehydratase | H+ + Prephenate -> CO2 + H2O + Phenylpyruvate | cytosol | 4.2.1.91 | OU17_RS01040 [WP_051917886_1] | -
Indole 3 pyruvate decarboxylase | H+ + Indolepyruvate <-> CO2 + Indole 3 acetaldehyde | cytosol | 4.1.1.74 | - | -